MapMan bin: Multi-process regulation > phosphatidylinositol and inositol phosphate system > biosynthesis > phosphatidylinositol kinase activities > phosphatidylinositol 3-phosphate 5-kinase (FAB1)
Species: Oryza sativa ssp. indica
Database: MapMan bin assignment (PLAZA 5.0)
Identifier: 27.5.1.4.4
Parent bin: Multi-process regulation > phosphatidylinositol and inositol phosphate system > biosynthesis > phosphatidylinositol kinase activities

Genes assigned to this bin (9):
- OsR498G0306123200.01
- OsR498G0409541500.01
- OsR498G0612038400.01
- OsR498G0815035700.01
- OsR498G0816126000.01
- OsR498G0816216300.01
- OsR498G0916901800.01
- OsR498G0917412600.01
- OsR498G1221178100.01
